AGORA2 Klebsiella pneumoniae ERR2221368: ROS detoxification
Organism: Klebsiella pneumoniae ERR2221368
3 reactions and 6 genes.
Reactions are grouped by the subsystem they have in other AGORA2 strains.

1. Superoxide Dismutase, EC 1.15.1.1
   2 H+ + 2 superoxide -> Hydrogen peroxide + O2  (cytoplasm)
   Genes: ERR2221368.contigs.RAST.CDS.215 or ERR2221368.contigs.RAST.CDS.4648 or ERR2221368.contigs.RAST.CDS.4658

2. hydrogen peroxide reductase (thioredoxin), EC 1.11.1.7
   Hydrogen peroxide + Reduced thioredoxin -> 2 H2O + Oxidized thioredoxin  (cytoplasm)
   Genes: ERR2221368.contigs.RAST.CDS.376

3. Hydrogen-Peroxide:Hydrogen-Peroxide Oxidoreductase Ec:1.11.1.6
   2 Hydrogen peroxide -> 2 H2O + O2  (cytoplasm)
   Genes: ERR2221368.contigs.RAST.CDS.1460 or ERR2221368.contigs.RAST.CDS.4835